MapMan bin: Protein modification > phosphorylation > TKL protein kinase superfamily > MLK protein kinase families > protein kinase (MLK-II)
Species: Coffea canephora
Database: MapMan bin assignment (PLAZA 5.0)
Identifier: 18.4.1.31.2
Parent bin: Protein modification > phosphorylation > TKL protein kinase superfamily > MLK protein kinase families

Genes assigned to this bin (2):
- Cc04_g04440
- Cc08_g00510
